Organism: Photobacterium frigidiphilum. Proteins placed by automatic annotation (unreviewed entries).

Sub-pathway: ADP-L-glycero-beta-D-manno-heptose from D-glycero-beta-D-manno-heptose 7-phosphate
Step 1 of 4: D-glycero-beta-D-manno-heptose-7-phosphate kinase (EC 2.7.1.167); D-glycero-beta-D-manno-heptose 1-phosphate adenylyltransferase (EC 2.7.7.70). Genes: hldE (C9J12_13500, A0A2T3JFZ8)
  D-glycero-beta-D-manno-heptose 7-phosphate + ATP = D-glycero-beta-D-manno-heptose 1,7-bisphosphate + ADP + H(+) [RHEA:27473]
  D-glycero-beta-D-manno-heptose 1-phosphate + ATP + H(+) = ADP-D-glycero-beta-D-manno-heptose + diphosphate [RHEA:27465]
Step 4 of 4: ADP-glyceromanno-heptose 6-epimerase (EC 5.1.3.20). Genes: hldD (C9J12_06920, A0A2T3JLE6)
  ADP-D-glycero-beta-D-manno-heptose = ADP-L-glycero-beta-D-manno-heptose [RHEA:17577]

Pathway: ADP-L-glycero-beta-D-manno-heptose biosynthesis (nucleotide-sugar biosynthesis) in Photobacterium frigidiphilum.
